# DNA replication - Rickettsia endosymbiont of Cimex lectularius
KEGG pathway rex03030
Organism: Rickettsia endosymbiont of Cimex lectularius (Prokaryotes > Bacteria > Alphaproteobacteria > Rickettsia)
Projected from a reference pathway through KEGG orthologs, so not all of it need apply to this organism.
Class: Genetic Information Processing > Replication and repair

A complex network of interacting proteins and enzymes is required for DNA replication. Generally, DNA replication follows a multistep enzymatic pathway. At the DNA replication fork, a DNA helicase (DnaB or MCM complex) precedes the DNA synthetic machinery and unwinds the duplex parental DNA in cooperation with the SSB or RPA. On the leading strand, replication occurs continuously in a 5 to 3 direction, whereas on the lagging strand, DNA replication occurs discontinuously by synthesis and joining of short Okazaki fragments. In prokaryotes, the leading strand replication apparatus consists of a DNA polymerase (pol III core), a sliding clamp (beta), and a clamp loader (gamma delta complex). The DNA primase (DnaG) is needed to form RNA primers. Normally, during replication of the lagging-strand DNA template, an RNA primer is removed either by an RNase H or by the 5 to 3 exonuclease activity of DNA pol I, and the DNA ligase joins the Okazaki fragments. In eukaryotes, three DNA polymerases (alpha, delta, and epsilon) have been identified. DNA primase forms a permanent complex with DNA polymerase alpha. PCNA and RFC function as a clamp and a clamp loader. FEN 1 and RNase H1 remove the RNA from the Okazaki fragments and DNA ligase I joins the DNA.

## Genes
* dnaQ (LF884_00405): (GenBank) DNA polymerase III subunit epsilon [K02342; EC 2.7.7.7]
* dnaX (LF884_05895): (GenBank) DNA polymerase III subunit gamma/tau [K02343; EC 2.7.7.7]
* LF884_03820: DNA polymerase III subunit delta' [K02341; EC 2.7.7.7]
* holA (LF884_03045): (GenBank) DNA polymerase III subunit delta [K02340; EC 2.7.7.7]
* LF884_03270: DNA polymerase III subunit chi [K02339; EC 2.7.7.7]
* dnaN (LF884_07255): (GenBank) DNA polymerase III subunit beta [K02338; EC 2.7.7.7]
* LF884_01755: replicative DNA helicase [K02314; EC 5.6.2.3]
* dnaG (LF884_00940): (GenBank) DNA primase [K02316; EC 2.7.7.101]
* ssb (LF884_03770): (GenBank) single-stranded DNA-binding protein [K03111]
* LF884_00165: ribonuclease HII [K03470; EC 3.1.26.4]
* ligA (LF884_04695): (GenBank) NAD-dependent DNA ligase LigA [K01972; EC 6.5.1.2]
